Organism: Lupinus albus
Source: MapMan bin assignment (PLAZA 5.0)

Genes assigned to this bin (2):
- Lalb_Chr01g0020781
- Lalb_Chr03g0037871

MapMan bin: RNA biosynthesis > RNA polymerase II-dependent transcription > RNA polymerase-II assembly and nuclear import > nuclear import factor (GPN3)
Identifier: 15.3.1.5
Parent bin: RNA biosynthesis > RNA polymerase II-dependent transcription > RNA polymerase-II assembly and nuclear import
